Organism: Kordia algicida OT-1. Proteins placed by automatic annotation (unreviewed entries).

Sub-pathway: (S)-3-hydroxy-3-methylglutaryl-CoA from (R)-mevalonate
Step 1 of 1: hydroxymethylglutaryl-CoA reductase (EC 1.1.1.88). Genes: KAOT1_13617 (A9DK55)
  (R)-mevalonate + 2 NAD(+) + CoA = (3S)-3-hydroxy-3-methylglutaryl-CoA + 2 NADH + 2 H(+) [RHEA:14833]

Pathway: (R)-mevalonate degradation (metabolic intermediate metabolism) in Kordia algicida OT-1.
